# Carbapenem biosynthesis - Aliarcobacter trophiarum
KEGG pathway atp00332
Organism: Aliarcobacter trophiarum (Prokaryotes > Bacteria > Campylobacterota > Aliarcobacter)
Projected from a reference pathway through KEGG orthologs, so not all of it need apply to this organism.
Class: Metabolism > Biosynthesis of other secondary metabolites

## Reactions
L-Glutamate => L-Glutamyl 5-phosphate. ATP + L-Glutamate <=> ADP + L-Glutamyl 5-phosphate (R00239, EC 2.7.2.11). Catalysed by glutamate 5-kinase: proB (ATR_0395).
L-Glutamyl 5-phosphate => L-Glutamate 5-semialdehyde. L-Glutamate 5-semialdehyde + Orthophosphate + NADP+ <=> L-Glutamyl 5-phosphate + NADPH + H+ (R03313, EC 1.2.1.41). Catalysed by glutamate-5-semialdehyde dehydrogenase: proA (ATR_1171).
